TAC4
Organism: Callithrix jacchus

Receptors in cell-cell communication lists:
- TACR1: listed by ConnectomeDB2025; inferred from the human pair; PMID 11786503
- TACR2: listed by ConnectomeDB2025; inferred from the human pair; PMID 11786503
- TACR3: listed by ConnectomeDB2025; inferred from the human pair; PMID 11786503